A KEGG organism pathway
Organism: Streptomyces globisporus (Prokaryotes > Bacteria > Actinomycetota > Streptomyces)
Projected from a reference pathway through KEGG orthologs, so not all of it need apply to this organism.

Reactions:
  cis-4-Hydroxy-D-proline => 1-Pyrroline-4-hydroxy-2-carboxylate. cis-4-Hydroxy-D-proline + Acceptor <=> 1-Pyrroline-4-hydroxy-2-carboxylate + Reduced acceptor (R11428, EC 1.5.99.-). Catalysed by D-hydroxyproline dehydrogenase subunit beta: WQO_27340; D-hydroxyproline dehydrogenase subunit alpha: WQO_27350.
  1-Pyrroline-4-hydroxy-2-carboxylate => 2,5-Dioxopentanoate. 1-Pyrroline-4-hydroxy-2-carboxylate + H2O <=> 2,5-Dioxopentanoate + Ammonia (R02280, EC 3.5.4.22). Catalysed by 1-pyrroline-4-hydroxy-2-carboxylate deaminase: WQO_27355.
  cis-4-Hydroxy-D-proline => 1-Pyrroline-4-hydroxy-2-carboxylate. cis-4-Hydroxy-D-proline + Oxygen <=> 1-Pyrroline-4-hydroxy-2-carboxylate + Hydrogen peroxide (R04221, EC 1.4.3.3). Catalysed by D-amino-acid oxidase: WQO_30645.
  D-Arginine => D-Ornithine. D-Arginine + H2O <=> D-Ornithine + Urea (R02458, EC 3.5.3.10). Catalysed by guanidinobutyrase / D-arginase: WQO_11570.
  D-Ornithine => 5-Amino-2-oxopentanoic acid. D-Ornithine + H2O + Oxygen <=> 5-Amino-2-oxopentanoic acid + Ammonia + Hydrogen peroxide (R02457, EC 1.4.3.3). Catalysed by D-amino-acid oxidase: WQO_30645.
  D-Arginine => 5-Guanidino-2-oxopentanoate. D-Arginine + H2O + Oxygen <=> 5-Guanidino-2-oxopentanoate + Ammonia + Hydrogen peroxide (R02923, EC 1.4.3.3). Catalysed by D-amino-acid oxidase: WQO_30645.
  L-Arginine <=> D-Arginine (R00567, EC 5.1.1.10). Catalysed by amino-acid racemase: WQO_32705.
  L-Alanine <=> D-Alanine (R00401, EC 5.1.1.1). Catalysed by alanine racemase: WQO_21645.
  D-Alanine => D-Alanyl-D-alanine. ATP + 2 D-Alanine <=> ADP + Orthophosphate + D-Alanyl-D-alanine (R01150, EC 6.3.2.4). Catalysed by D-alanine-D-alanine ligase: WQO_25900.
  L-Glutamine <=> D-Glutamine (R00579, EC 5.1.1.10). Catalysed by amino-acid racemase: WQO_32705.
  D-Glutamine => D-Glutamate. D-Glutamine + H2O <=> D-Glutamate + Ammonia (R01579, EC 3.5.1.2). Catalysed by glutaminase: WQO_01180, WQO_10255, WQO_33510; phosphoribosylformylglycinamidine synthase subunit PurQ / glutaminase: WQO_16355.
  D-Glutamate => UDP-N-acetylmuramoyl-L-alanyl-D-glutamate. ATP + UDP-N-acetylmuramoyl-L-alanine + D-Glutamate <=> ADP + Orthophosphate + UDP-N-acetylmuramoyl-L-alanyl-D-glutamate (R02783, EC 6.3.2.9). Catalysed by UDP-N-acetylmuramoylalanine--D-glutamate ligase: murD (WQO_08220).
  N-Acetyl-D-glutamate <=> N-Acetyl-L-glutamate (R13097, EC 5.1.1.25). Catalysed by L-Ala-D/L-Glu epimerase / N-acetyl-D-glutamate racemase: WQO_03705.
  L-Glutamate <=> D-Glutamate (R00260, EC 5.1.1.3). Catalysed by glutamate racemase: WQO_02290.
  L-Serine <=> D-Serine (R00589, EC 5.1.1.10). Catalysed by amino-acid racemase: WQO_32705.
  L-Ornithine <=> D-Ornithine (R00672, EC 5.1.1.10). Catalysed by amino-acid racemase: WQO_32705.
  L-Cysteine <=> D-Cysteine (R00903, EC 5.1.1.10). Catalysed by amino-acid racemase: WQO_32705.
  L-Proline <=> D-Proline (R01255, EC 5.1.1.4). Catalysed by proline racemase: WQO_27360.
  D-Proline => 1-Pyrroline-2-carboxylate. D-Proline + Oxygen <=> 1-Pyrroline-2-carboxylate + Hydrogen peroxide (R02894, EC 1.4.3.3). Catalysed by D-amino-acid oxidase: WQO_30645.
  LL-2,6-Diaminoheptanedioate <=> meso-2,6-Diaminoheptanedioate (R02735, EC 5.1.1.7). Catalysed by diaminopimelate epimerase: WQO_26865.
  meso-2,6-Diaminoheptanedioate => L-Lysine. meso-2,6-Diaminoheptanedioate <=> L-Lysine + CO2 (R00451, EC 4.1.1.20). Catalysed by diaminopimelate decarboxylase: WQO_22175, WQO_24600, WQO_31315.
  L-Lysine <=> D-Lysine (R00460, EC 5.1.1.10). Catalysed by amino-acid racemase: WQO_32705.

The pathway described above: D-Amino acid metabolism - Streptomyces globisporus
KEGG pathway sgb00470
Class: Metabolism > Metabolism of other amino acids
